putrescine biosynthesis II

Organism: Zea mays Oh7B
Source: MaizeGDB_E2P2_Oh7B E2P2 pathway table (computationally predicted pathway/genome database)

Reactions in order:
1. L-arginine + H+ => agmatine + CO2 (EC 4.1.1.19; ARGDECARBOX-RXN; location: periplasm (sensu Gram-negative Bacteria), cytosol)
   enzyme: arginine decarboxylase, encoded by Zm00038ab066200, Zm00038ab188020, Zm00038ab366090, Zm00038ab394140, Zm00038ab411740, Zm00038ab429740
2. H2O + agmatine => ammonium + N-carbamoylputrescine (EC 3.5.3.12; AGMATINE-DEIMINASE-RXN)
   enzyme: agmatine deiminase, encoded by Zm00038ab435210
3. 2 H+ + N-carbamoylputrescine + H2O => putrescine + CO2 + ammonium (EC 3.5.1.53; N-CARBAMOYLPUTRESCINE-AMIDASE-RXN)
   enzyme: N-carbamoylputrescine amidase, encoded by Zm00038ab247720

Genes (8): Zm00038ab066200, Zm00038ab188020, Zm00038ab366090, Zm00038ab394140, Zm00038ab411740, Zm00038ab429740, Zm00038ab435210, Zm00038ab247720

Identifier: PWY-43
Pathway class: Putrescine Biosynthesis
Part of: superpathway of polyamine biosynthesis II
Linked pathways: putrescine -> spermidine biosynthesis I
Evidence in the reference record: computational

Summary (from the reference record of this pathway):
General Information: The polyamines (the most common of which are putrescine, spermidine and spermine) are a group of positively charged organic polycations that are involved in many biological processes, including binding to nucleic acids, stabilizing membranes, and stimulating several enzymes. In plants, polyamines have been involved in senescence and morphogenesis [PMID 11537482]. Their specific molecular functions in vivo are however not yet fully understood. putrescine and spermidine are found in all life forms, and spermine is found mostly in eukaryotes. putrescine is formed from L-arginine by arginine decarboxylase (ADC) (this pathway or, putatively, via putrescine biosynthesis I). [Note: putrescine can also be formed directly from L-ornithine by ornithine decarboxylase (ODC; EC 4.1.1.7). However, it has been shown in the literature that Arabidopsis thaliana most likely lacks enzymes catalyzing reaction EC 4.1.1.17 [PMID 11576438] (but is present in other plant species).] There are two flavors of the ADC pathway. In both cases L-arginine is first converted to agmatine by a biosynthetic arginine decarboxylase. However, in enterobacteria and mycobacteria agmatine is converted directly to putrescine by the enzyme agmatinase (this pathway), while in higher plants, Pseudomonas spp., Aeromonas spp., and lactic bacteria, agmatine is first hydrolyzed by agmatine deiminase into N-carbamoylputrescine and ammonia, and putrescine is formed by removal of the ureido group from N-carbamoylputrescine by the enzyme N-carbamoylputrescine amidohydrolase (this pathway).
